Clusters of the STRING functional association network
Organism: Prevotella melaninogenica ATCC 25845
Each line gives the genes, then the name.

ADK95577.1, ADK95549.1, ADK95547.1, ADK95479.1, ADK96368.1 -> Mixed, incl. Domain of unknown function DUF58, and Sporulation
ADK95401.1, ADK95375.1, ADK96259.1, ADK96312.1, ADK95927.1, ADK95891.1, ADK95718.1, ADK95881.1, ADK96482.1, ADK96463.1, ADK95444.1, ADK95390.1, ADK96006.1, ADK95810.1, ADK95919.1, ADK95369.1, ADK95419.1, ADK96339.1, ADK95711.1, ADK95636.1, ADK95561.1, ADK95683.1, ADK96454.1, ADK96165.1, ADK95450.1, ADK96358.1, ADK95321.1, ADK96031.1, ADK96222.1, ADK95675.1, ADK95443.1, ADK96335.1, ADK96000.1, ADK95536.1, ADK96137.1, pnuC, ADK97121.1, ADK97188.1, ADK96679.1, ADK97390.1, ADK97179.1, ADK96827.1, ADK97313.1, ADK97449.1, ADK96920.1, ADK96891.1, ADK96821.1, ADK97260.1, ADK97087.1, ADK97467.1, ADK97036.1, ADK97040.1, ADK97494.1, ADK96580.1 -> Cell outer membrane, and SusD family
ADK95401.1, ADK95375.1, ADK96259.1, ADK96312.1, ADK95927.1, ADK95891.1, ADK95718.1, ADK95881.1, ADK96482.1, ADK96463.1, ADK95444.1, ADK95390.1, ADK96006.1, ADK95810.1, ADK95919.1, ADK95369.1, ADK95419.1, ADK96339.1, ADK95711.1, ADK95561.1, ADK95683.1, ADK96165.1, ADK95450.1, ADK96358.1, ADK95321.1, ADK96031.1, ADK96222.1, ADK95675.1, ADK95443.1, ADK96335.1, ADK96000.1, ADK95536.1, ADK96137.1, pnuC, ADK97121.1, ADK96679.1, ADK97390.1, ADK97313.1, ADK97449.1, ADK96920.1, ADK96891.1, ADK96821.1, ADK97260.1, ADK97087.1, ADK97467.1, ADK97036.1, ADK97040.1, ADK97494.1, ADK96580.1 -> Cell outer membrane, and SusD family
ADK95375.1, ADK96259.1, ADK96312.1, ADK95927.1, ADK95891.1, ADK95718.1, ADK95881.1, ADK96482.1, ADK96463.1, ADK95444.1, ADK95390.1, ADK96006.1, ADK95810.1, ADK95919.1, ADK95369.1, ADK95419.1, ADK96339.1, ADK95711.1, ADK95561.1, ADK95683.1, ADK95321.1, ADK96031.1, ADK96222.1, ADK95675.1, ADK95443.1, ADK96335.1, ADK96000.1, ADK95536.1, ADK96137.1, ADK97313.1, ADK97449.1, ADK96920.1, ADK96891.1, ADK96821.1, ADK97260.1, ADK97087.1, ADK97467.1, ADK97036.1, ADK97040.1, ADK97494.1, ADK96580.1 -> SusD family, and TonB-dependent outer membrane protein, SusC/RagA
ADK95891.1, ADK95718.1, ADK95881.1, ADK95810.1, ADK95919.1, ADK95369.1, ADK95419.1, ADK96339.1, ADK95711.1, ADK95561.1, ADK95683.1, ADK95321.1, ADK96031.1, ADK96222.1, ADK95675.1, ADK95443.1, ADK96335.1, ADK96000.1, ADK95536.1, ADK96137.1, ADK97313.1, ADK97449.1, ADK96920.1, ADK96891.1, ADK97260.1, ADK97087.1, ADK97467.1, ADK97494.1, ADK96580.1 -> SusD family, and TonB-dependent outer membrane protein, SusC/RagA
ADK95891.1, ADK95718.1, ADK95810.1, ADK95919.1, ADK95369.1, ADK95419.1, ADK96339.1, ADK95711.1, ADK95561.1, ADK95683.1, ADK95321.1, ADK96000.1, ADK95536.1, ADK96137.1, ADK97313.1, ADK97449.1, ADK96920.1, ADK96891.1, ADK97260.1, ADK97087.1, ADK97467.1, ADK97494.1, ADK96580.1 -> SusD family, and Metallocarboxypeptidase activity
ADK95891.1, ADK95718.1, ADK95810.1, ADK95919.1, ADK95369.1, ADK95419.1, ADK96339.1, ADK95711.1, ADK95561.1, ADK95683.1, ADK95321.1, ADK97313.1, ADK97449.1, ADK96920.1, ADK96891.1, ADK97494.1, ADK96580.1 -> SusD family, and Metallocarboxypeptidase activity
ADK95891.1, ADK95718.1, ADK95810.1, ADK95919.1, ADK97313.1, ADK97449.1 -> Metallocarboxypeptidase activity, and SusD family
ADK96339.1, ADK95711.1, ADK95321.1, ADK97494.1, ADK96580.1 -> SusD-like 2, and CarboxypepD_reg-like domain
ADK95375.1, ADK96259.1, ADK96312.1, ADK95927.1, ADK96482.1, ADK96463.1, ADK95444.1, ADK95390.1, ADK96006.1, ADK96821.1, ADK97036.1, ADK97040.1 -> Mixed, incl. Domain of unknown function DUF6377, and Outer membrane protein SusF/SusE
ADK96482.1, ADK96463.1, ADK95444.1, ADK95390.1, ADK96006.1, ADK96821.1 -> Mixed, incl. Outer membrane protein SusF/SusE, and Calcium ion binding
ADK95700.1, ADK95612.1, ADK95888.1, ADK96244.1, ADK97014.1, ADK97417.1, ADK97328.1, yfiO -> Lipopolysaccharide transport, and Cell envelope organization
ADK95401.1, ADK96165.1, ADK95450.1, ADK96358.1, ADK96679.1, ADK97390.1 -> Peptidase M56, and BlaI transcriptional regulatory family
ADK95636.1, ADK96454.1, ADK97188.1, ADK97179.1, ADK96827.1 -> Mixed, incl. Siderophore transport, and Negative regulation of RNA metabolic process
ADK95834.1, ADK96189.1, ADK96225.1, ADK95491.1, ADK95831.1, ADK96382.1, ADK95626.1, ADK96085.1, ADK95613.1, ADK96655.1, ADK96624.1, ADK96829.1, ADK97400.1, ADK97456.1 -> Mixed, incl. TonB, C-terminal, and WG containing repeat
ADK95834.1, ADK96189.1, ADK96225.1, ADK95491.1, ADK96085.1, ADK95613.1, ADK96655.1, ADK96624.1 -> Mixed, incl. TonB, C-terminal, and LytTr DNA-binding domain
ADK95579.1, ADK95598.1, ADK96357.1, ADK96858.1, ADK96837.1, ADK97132.1, ADK97102.1, ADK96618.1, ADK96865.1, ADK97200.1, ADK97378.1, ADK97201.1, ADK97032.1, ADK96893.1, ADK96740.1, ADK97213.1 -> Mixed, incl. Glycosyl hydrolase family 85 , and Peptidase M6-like, domain
ADK95579.1, ADK95598.1, ADK96357.1, ADK96837.1, ADK97378.1, ADK97201.1, ADK97032.1, ADK96893.1, ADK96740.1, ADK97213.1 -> Mixed, incl. Glycosyl hydrolase family 85 , and Peptidase M6-like, domain
ADK97378.1, ADK97201.1, ADK97032.1, ADK96893.1, ADK96740.1 -> Glycosyl hydrolase family 85 , and SusD-like
ADK96858.1, ADK97132.1, ADK97102.1, ADK96618.1, ADK96865.1, ADK97200.1 -> Mixed, incl. Protein of unknown function DUF4876, and TonB-dependent receptor-like
ADK96235.1, ADK95826.1, ADK95733.1, ADK96523.1, ADK96166.1, ADK95960.1, ADK96354.1, ADK95812.1, ADK97318.1, ADK96881.1, ADK96973.1, ADK97267.1, ADK97064.1, ADK97474.1, ADK97228.1, ADK97220.1 -> Mostly uncharacterized, incl. FMN binding, and FAD binding
ADK95826.1, ADK95733.1, ADK96523.1, ADK96166.1, ADK95960.1, ADK96354.1, ADK95812.1, ADK97318.1, ADK97228.1, ADK97220.1 -> Mixed, incl. FAD binding, and GNAT domain
ADK95826.1, ADK95733.1, ADK95960.1, ADK97228.1, ADK97220.1 -> Mixed, incl. Quinoprotein alcohol dehydrogenase-like superfamily, and Acid phosphatase homologues
ADK95870.1, ADK96512.1, ADK95662.1, ADK95952.1, ADK95527.1 -> Mixed, incl. Protein of unknown function DUF4876, and Secretion system C-terminal sorting domain
ADK95285.1, ddpX, ADK96163.1, ADK95524.1, ADK96359.1, ADK95459.1, ADK97284.1, ADK97389.1, ADK96913.1, ADK97395.1, ADK96594.1, ADK96929.1, ADK96699.1 -> Mixed, incl. ABC transporters, and Protein of unknown function DUF4738
ADK95459.1, ADK97389.1, ADK96913.1, ADK97395.1, ADK96594.1 -> Mixed, incl. ABC transporter, lipoprotein release, LolD-like, and ABC3 transporter permease protein domain
ADK95285.1, ddpX, ADK96163.1, ADK95524.1, ADK96359.1 -> Mixed, incl. Dipeptidase, and C-terminal-processing peptidase S41A
ADK95548.1, ADK95644.1, ADK96267.1, ADK95429.1, ADK96334.1, ADK95882.1, ADK96322.1, ADK95837.1, ADK95872.1, ADK97039.1, ADK96775.1, ADK96876.1, ADK96784.1, ADK96656.1, ADK96689.1, ADK96878.1, ADK97242.1, feoB, ADK96880.1 -> Mixed, incl. Protein transport, and Electron transport
ADK96334.1, ADK95882.1, ADK97039.1, ADK96775.1, ADK96876.1, ADK96784.1, ADK96656.1, ADK96689.1, ADK96878.1, ADK97242.1, feoB, ADK96880.1 -> Mixed, incl. Protein transport, and Citrate transporter
ADK96334.1, ADK95882.1, ADK97039.1, ADK96775.1, feoB -> Nucleoside recognition, and Periplasmic space
ADK96784.1, ADK96656.1, ADK96689.1, ADK96878.1, ADK97242.1 -> Biopolymer transport protein ExbD/TolR, and MotA/TolQ/ExbB proton channel
ADK96409.1, ADK95599.1, ADK97238.1, ADK96910.1, ADK97051.1 -> Mixed, incl. Armadillo-type fold, and Tail specific protease
ADK96095.1, dtd, ADK95911.1, waaA, ADK96146.1, ADK96206.1, ADK96467.1, ADK95261.1, ADK96266.1, ADK96135.1, ADK95255.1, kdsA, ADK95514.1, ADK96248.1, ADK95920.1, ADK95240.1, ADK96190.1, ADK95936.1, ADK95405.1, ADK96400.1, ADK95233.1, ADK95716.1, lpxD, lpxC, lpxA, ADK96164.1, ADK95719.1, lpxK, lpxB, ADK95652.1, ADK95878.1, lolD, ADK95863.1, ADK96247.1, ADK95344.1, ADK96090.1, ADK95230.1, ADK95747.1, ADK95286.1, ADK95247.1, ADK96076.1, ADK96170.1, ADK96013.1, ADK95686.1, ADK95794.1, miaB, kdsB, ADK97154.1, ADK97329.1, maf, rlmH, ADK97203.1, ADK97320.1, ADK97487.1, ADK97108.1, ADK96776.1, ADK96628.1, ADK97237.1, ADK96970.1, ADK97176.1 -> Mixed, incl. Lipopolysaccharide biosynthesis, and ABC transporters
ADK96095.1, dtd, ADK95911.1, waaA, ADK96146.1, ADK96266.1, ADK96135.1, ADK95255.1, kdsA, ADK95233.1, ADK95716.1, lpxD, lpxC, lpxA, ADK96164.1, ADK95719.1, lpxK, lpxB, ADK96247.1, ADK95344.1, ADK96090.1, ADK95230.1, ADK96170.1, ADK96013.1, ADK95686.1, ADK95794.1, miaB, kdsB, ADK97154.1, ADK97329.1, maf, rlmH, ADK97203.1, ADK97320.1, ADK97176.1 -> Mixed, incl. Lipopolysaccharide biosynthesis, and ABC transporters
waaA, ADK96146.1, ADK96266.1, ADK96135.1, ADK95255.1, kdsA, lpxD, lpxC, lpxA, lpxK, lpxB, ADK96247.1, ADK95344.1, ADK96090.1, ADK95230.1, ADK96170.1, ADK96013.1, ADK95686.1, ADK95794.1, miaB, kdsB, ADK97329.1, ADK97176.1 -> Lipopolysaccharide biosynthesis, and ABC transporters
waaA, ADK96146.1, ADK96266.1, ADK96135.1, ADK95255.1, kdsA, lpxD, lpxC, lpxA, lpxK, lpxB, ADK96247.1, ADK95344.1, ADK96090.1, ADK95230.1, kdsB, ADK97329.1, ADK97176.1 -> Lipopolysaccharide biosynthesis, and ABC transporters
waaA, ADK96266.1, ADK95255.1, kdsA, lpxD, lpxC, lpxA, lpxK, lpxB, ADK95230.1, kdsB, ADK97329.1 -> Lipopolysaccharide biosynthesis
ADK96266.1, lpxD, lpxC, lpxA, lpxB, ADK95230.1 -> Lipid A biosynthesis, and Udp N-acetylglucosamine O-acyltransferase; Domain 2
waaA, ADK95255.1, kdsA, lpxK, kdsB, ADK97329.1 -> Lipopolysaccharide biosynthesis, and SIS domain
ADK96146.1, ADK96135.1, ADK96247.1, ADK95344.1, ADK96090.1, ADK97176.1 -> ABC transporters
